Organism: Elstera cyanobacteriorum. Proteins placed by automatic annotation (unreviewed entries).

Sub-pathway: (S)-dihydroorotate from bicarbonate
Step 1 of 3: carbamoyl-phosphate synthase (glutamine-hydrolyzing) (EC 6.3.5.5); glutaminase (EC 3.5.1.2). Genes: carA (CHR90_01570, A0A255XXF1)
  hydrogencarbonate + L-glutamine + 2 ATP + H2O = carbamoyl phosphate + L-glutamate + 2 ADP + phosphate + 2 H(+) [RHEA:18633]
  L-glutamine + H2O = L-glutamate + NH4(+) [RHEA:15889]
Step 1 of 3: carbamoyl-phosphate synthase (glutamine-hydrolyzing) (EC 6.3.5.5); carbamoyl-phosphate synthase (ammonia) (EC 6.3.4.16). Genes: carB (CHR90_01565, A0A255XZB1)
  hydrogencarbonate + L-glutamine + 2 ATP + H2O = carbamoyl phosphate + L-glutamate + 2 ADP + phosphate + 2 H(+) [RHEA:18633]
  hydrogencarbonate + NH4(+) + 2 ATP = carbamoyl phosphate + 2 ADP + phosphate + 2 H(+) [RHEA:18029]
Step 2 of 3: aspartate carbamoyltransferase (EC 2.1.3.2). Genes: pyrB (CHR90_00750, A0A255XYD9)
  carbamoyl phosphate + L-aspartate = N-carbamoyl-L-aspartate + phosphate + H(+) [RHEA:20013]
Step 3 of 3: dihydroorotase (EC 3.5.2.3). Genes: pyrC (CHR90_11685, A0A255XPR7)
  (S)-dihydroorotate + H2O = N-carbamoyl-L-aspartate + H(+) [RHEA:24296]

Sub-pathway: orotate from (S)-dihydroorotate (quinone route)
Step 1 of 1: dihydroorotate dehydrogenase (quinone) (EC 1.3.5.2). Genes: CHR90_08350 (A0A255XR37)
  (S)-dihydroorotate + a quinone = orotate + a quinol [RHEA:30187]

Sub-pathway: UMP from orotate
Step 1 of 2: orotate phosphoribosyltransferase (EC 2.4.2.10). Genes: pyrE (CHR90_02120, A0A255XWQ0)
  orotidine 5'-phosphate + diphosphate = orotate + 5-phospho-alpha-D-ribose 1-diphosphate [RHEA:10380]
Step 2 of 2: orotidine-5'-phosphate decarboxylase (EC 4.1.1.23). Genes: pyrF (CHR90_15355, A0A255XK39)
  orotidine 5'-phosphate + H(+) = UMP + CO2 [RHEA:11596]

Pathway: UMP biosynthesis via de novo pathway (pyrimidine metabolism) in Elstera cyanobacteriorum.
